Organism: Ostreococcus lucimarinus
Source: MapMan bin assignment (Mercator4 X4, Ensembl Plants 39)

Genes assigned to this bin (1):
- MRPL24 (Putative mitochondrial ribosomal protein L24)

MapMan bin: Protein biosynthesis > organelle translation machineries > mitochondrial ribosome > large subunit proteome > mtRPL24 component
Identifier: 17.6.1.1.22
Parent bin: Protein biosynthesis > organelle translation machineries > mitochondrial ribosome > large subunit proteome
